One subsystem of EMBL GEMs Sedimentitalea nanhaiensis DSM 24252, a genome-scale metabolic model of Sedimentitalea nanhaiensis DSM 24252: 11 reactions and 9 genes.
The model file names no subsystems; reactions are grouped by the subsystem or pathway that their identifiers have in BiGG, VMH, KEGG or MetaCyc, so a group may be only a fragment of its pathway.

reaction | equation | compartment | EC | gene rule | PMID
3-deoxy -D-manno-octulosonic -acid 8-phosphate synthase | D-Arabinose 5-phosphate + H2O + Phosphoenolpyruvate => 3-Deoxy-D-manno-octulosonate 8-phosphate + Phosphate | cytosol | 2.5.1.55 | WP_027262013.1 | -
3-deoxy-manno-octulosonate-8-phosphatase | H2O + 3-Deoxy-D-manno-octulosonate 8-phosphate => 3-Deoxy-D-manno-2-octulosonate + Phosphate | cytosol | 3.1.3.45 | - | -
3-deoxy-manno-octulosonate cytidylyltransferase | CTP + 3-Deoxy-D-manno-2-octulosonate => CMP-3-deoxy-D-manno-octulosonate + Diphosphate | cytosol | 2.7.7.38 | WP_027262687.1 | -
3-deoxy-D-manno-octulosonic acid transferase | CMP-3-deoxy-D-manno-octulosonate + 2,3,2'3'-Tetrakis(beta-hydroxymyristoyl)-D-glucosaminyl-1,6-beta-D-glucosamine 1,4'-bisphosphate => CMP + H+ + KDO-lipid IV(A) | cytosol | 2.4.99.12 | WP_027261623.1 | -
3-deoxy-D-manno-octulosonic acid transferase | CMP-3-deoxy-D-manno-octulosonate + KDO-lipid IV(A) => CMP + H+ + KDO(2)-lipid IV(A) | cytosol | 2.4.99.13 | WP_027261623.1 | -
UDP-N-acetylglucosamine acyltransferase | (R)-3-Hydroxytetradecanoyl-[acyl-carrier protein] + UDP-N-acetyl-D-glucosamine <=> Acyl carrier protein + UDP-3-O-(3-hydroxytetradecanoyl)-N-acetylglucosamine | cytosol | 2.3.1.129 | WP_027261372.1 or (WP_005982462.1 and WP_027261372.1) | -
UDP-3-O-acetylglucosamine deacetylase | H2O + UDP-3-O-(3-hydroxytetradecanoyl)-N-acetylglucosamine => Acetate + UDP-3-O-(3-hydroxytetradecanoyl)-D-glucosamine | cytosol | 3.5.1.108 | WP_027263607.1 | -
UDP-3-O-(3-hydroxymyristoyl)glucosamine acyltransferase | (R)-3-Hydroxytetradecanoyl-[acyl-carrier protein] + UDP-3-O-(3-hydroxytetradecanoyl)-D-glucosamine => Acyl carrier protein + H+ + UDP-2,3-bis(3-hydroxytetradecanoyl)glucosamine | cytosol | 2.3.1.191 | WP_027260997.1 | -
Lipid A disaccaride synthase | 2,3-Bis(3-hydroxytetradecanoyl)-beta-D-glucosaminyl 1-phosphate + UDP-2,3-bis(3-hydroxytetradecanoyl)glucosamine => H+ + Lipid A Disaccharide + UDP | cytosol | 2.4.1.182 | WP_027261370.1 | -
Tetraacyldisaccharide 4'kinase | ATP + Lipid A Disaccharide => ADP + H+ + 2,3,2'3'-Tetrakis(beta-hydroxymyristoyl)-D-glucosaminyl-1,6-beta-D-glucosamine 1,4'-bisphosphate | cytosol | 2.7.1.130 | WP_027262965.1 | -
UDP-sugar hydrolase | H2O + UDP-2,3-bis(3-hydroxytetradecanoyl)glucosamine => 2 H+ + 2,3-Bis(3-hydroxytetradecanoyl)-beta-D-glucosaminyl 1-phosphate + UMP | cytosol | 3.6.1.54 | - | -

Subsystem: Lipopolysaccharide Biosynthesis / Recycling